Organism: Rosa chinensis
Source: RchinensisCyc enzyme list, placed on PMN pathways by enzyme name (computationally predicted pathway/genome database)

Reactions in order:
1. an octanoyl-[acp] + a [lipoyl-carrier protein]-L-lysine => a [lipoyl-carrier protein] N6-octanoyl-L-lysine + a soluble [acyl-carrier protein] + H+ (EC 2.3.1.181)
   enzyme: octanoyl transferase, encoded by RcHm_v2.0_Chr6g0294461, RcHm_v2.0_Chr5g0074221, RcHm_v2.0_Chr5g0079311
2. 2 S-adenosyl-L-methionine + a [lipoyl-carrier protein] N6-octanoyl-L-lysine + an [Fe-S] cluster scaffold protein carrying a [4Fe-4S]+2 cluster + 6 H+ + 2 reduced ferredoxin [iron-sulfur] cluster => a [lipoyl-carrier protein]-N6-[(R)-dihydrolipoyl]-L-lysine + 2 5'-deoxyadenosine + 2 L-methionine + an [Fe-S] cluster scaffold protein + 2 S2- + 4 Fe2+ + 2 oxidized ferredoxin [iron-sulfur] cluster (EC 2.8.1.8)
   enzyme: lipoyl synthase, encoded by RcHm_v2.0_Chr4g0447211, RcHm_v2.0_Chr1g0348111, RcHm_v2.0_Chr4g0401871, RcHm_v2.0_Chr2g0162201

Genes (7): RcHm_v2.0_Chr6g0294461, RcHm_v2.0_Chr5g0074221, RcHm_v2.0_Chr5g0079311, RcHm_v2.0_Chr4g0447211, RcHm_v2.0_Chr1g0348111, RcHm_v2.0_Chr4g0401871, RcHm_v2.0_Chr2g0162201

Pathway name: lipoate biosynthesis and incorporation I

Identifier: PWY0-501
Pathway class: Lipoate Biosynthesis and Salvage
Linked pathways: an octanoyl-[acp] -> palmitate biosynthesis II (bacteria and plants); an octanoyl-[acp] -> palmitate biosynthesis II (bacteria and plants)
Evidence in the reference record: experimental

Summary (from the reference record of this pathway):
In Arabidopsis, elements of the pathway for lipoate biosynthesis appear to be present in both chloroplasts and mitochondria [PMID 12062419]. Lipoate synthase is found in both of these organelles [PMID 9808738, 12062419]. There is also evidence that octanoyl-ACP is produced in spinach [PMID 1988450] and pea [PMID 10671542].
